# Tryptophan metabolism - Acanthamoeba castellanii
KEGG pathway acan00380
Organism: Acanthamoeba castellanii (Eukaryotes > Protists > Amoebozoa > Acanthamoeba)
The steps and any description are KEGG's general ones. This genome's genes are matched to them by orthology.
Class: Metabolism > Amino acid metabolism

Tryptophan metabolism, tryptophan => kynurenine => 2-aminomuconate (module M00038, partly present)
1) L-Tryptophan => L-Formylkynurenine. L-Tryptophan + Oxygen <=> L-Formylkynurenine (R00678, EC 1.13.11.11). Catalysed by tryptophan 2,3-dioxygenase: ACA1_232500.
2) L-Formylkynurenine => L-Kynurenine. Reaction R01959. No gene is listed for this step.
3) L-Kynurenine => 3-Hydroxy-L-kynurenine. L-Kynurenine + Oxygen + NADPH + H+ <=> 3-Hydroxy-L-kynurenine + NADP+ + H2O (R01960, EC 1.14.13.9). Catalysed by kynurenine 3-monooxygenase: ACA1_072590.
4) 3-Hydroxy-L-kynurenine => 3-Hydroxyanthranilate. 3-Hydroxy-L-kynurenine + H2O <=> 3-Hydroxyanthranilate + L-Alanine (R02668, EC 3.7.1.3). Catalysed by kynureninase: ACA1_072840.
5) 3-Hydroxyanthranilate => 2-Amino-3-carboxymuconate semialdehyde. 3-Hydroxyanthranilate + Oxygen <=> 2-Amino-3-carboxymuconate semialdehyde (R02665, EC 1.13.11.6). Catalysed by 3-hydroxyanthranilate 3,4-dioxygenase: ACA1_348980.
6) 2-Amino-3-carboxymuconate semialdehyde => 2-Aminomuconate semialdehyde. Reaction R04323. No gene is listed for this step.
7) 2-Aminomuconate semialdehyde => 2-Aminomuconate. Reaction R03889. No gene is listed for this step.

Further reactions
3-Hydroxyanthranilate => Cinnavalininate. 2 3-Hydroxyanthranilate + 4 Oxygen <=> Cinnavalininate + 2 Superoxide + 2 Hydrogen peroxide + 2 H+ (R02670, EC 1.11.1.6). Catalysed by catalase: ACA1_031660, ACA1_146430.
Indole-3-acetaldehyde => Indole-3-acetate. Indole-3-acetaldehyde + NAD+ + H2O <=> Indole-3-acetate + NADH + H+ (R02678, EC 1.2.1.3). Catalysed by aldehyde dehydrogenase (NAD+): ACA1_012270, ACA1_049990, ACA1_173970, ACA1_280650; aldehyde dehydrogenase family 7 member A1: ACA1_164050.
Indolepyruvate => L-Tryptophan. L-Methionine + Indolepyruvate <=> 4-Methylthio-2-oxobutanoic acid + L-Tryptophan (R12055, EC 2.6.1.-). Catalysed by aromatic aminotransferase: ACA1_214610.
(Indol-3-yl)acetamide => Indole-3-acetate. (Indol-3-yl)acetamide + H2O <=> Indole-3-acetate + Ammonia (R03096, EC 3.5.1.4). Catalysed by amidase: ACA1_063690.
L-Formylkynurenine => Formylanthranilate. L-Formylkynurenine + H2O <=> Formylanthranilate + L-Alanine (R03936, EC 3.7.1.3). Catalysed by kynureninase: ACA1_072840.
L-Kynurenine => Anthranilate. L-Kynurenine + H2O <=> Anthranilate + L-Alanine (R00987, EC 3.7.1.3). Catalysed by kynureninase: ACA1_072840.
L-Kynurenine => 4-(2-Aminophenyl)-2,4-dioxobutanoate. L-Kynurenine + 2-Oxoglutarate <=> 4-(2-Aminophenyl)-2,4-dioxobutanoate + L-Glutamate (R01956, EC 2.6.1.7). Catalysed by kynurenine---oxoglutarate transaminase / cysteine-S-conjugate beta-lyase / glutamine---phenylpyruvate transaminase: ACA1_112320, ACA1_112450; kynurenine/2-aminoadipate aminotransferase: ACA1_255670.
3-Hydroxy-L-kynurenine => 4-(2-Amino-3-hydroxyphenyl)-2,4-dioxobutanoate. 3-Hydroxy-L-kynurenine + 2-Oxoglutarate <=> 4-(2-Amino-3-hydroxyphenyl)-2,4-dioxobutanoate + L-Glutamate (R04171, EC 2.6.1.7). Catalysed by kynurenine---oxoglutarate transaminase / cysteine-S-conjugate beta-lyase / glutamine---phenylpyruvate transaminase: ACA1_112320, ACA1_112450; kynurenine/2-aminoadipate aminotransferase: ACA1_255670.
3-Hydroxykynurenamine => 4,8-Dihydroxyquinoline. 3-Hydroxykynurenamine + Oxygen <=> 4,8-Dihydroxyquinoline + Ammonia + Hydrogen peroxide (R04907, EC 1.4.3.4). Catalysed by monoamine oxidase: ACA1_075370, ACA1_097590, ACA1_396420.
2-Oxoadipate => Glutaryl-CoA. 2-Oxoadipate + CoA + NAD+ <=> Glutaryl-CoA + CO2 + NADH + H+ (R01933, EC 1.2.1.-). Catalysed by dihydrolipoyl dehydrogenase: ACA1_068670; 2-oxoglutarate dehydrogenase E2 component (dihydrolipoamide succinyltransferase): ACA1_320830; 2-oxoadipate dehydrogenase E1 component: ACA1_283230.
Acetoacetyl-CoA => Acetyl-CoA. 2 Acetyl-CoA <=> CoA + Acetoacetyl-CoA (R00238, EC 2.3.1.9). Catalysed by acetyl-CoA C-acetyltransferase: ACA1_375990, ACA1_376140.
5-Hydroxykynurenamine => 4,6-Dihydroxyquinoline. 5-Hydroxykynurenamine + H2O + Oxygen <=> 4,6-Dihydroxyquinoline + Ammonia + Hydrogen peroxide + H2O (R04908, EC 1.4.3.4). Catalysed by monoamine oxidase: ACA1_075370, ACA1_097590, ACA1_396420.
Serotonin => 5-Hydroxyindoleacetaldehyde. Serotonin + H2O + Oxygen <=> 5-Hydroxyindoleacetaldehyde + Ammonia + Hydrogen peroxide (R02908, EC 1.4.3.4). Catalysed by monoamine oxidase: ACA1_075370, ACA1_097590, ACA1_396420.
5-Hydroxyindoleacetaldehyde => 5-Hydroxyindoleacetate. 5-Hydroxyindoleacetaldehyde + NAD+ + H2O <=> 5-Hydroxyindoleacetate + H+ + NADH (R04903, EC 1.2.1.3). Catalysed by aldehyde dehydrogenase (NAD+): ACA1_012270, ACA1_049990, ACA1_173970, ACA1_280650; aldehyde dehydrogenase family 7 member A1: ACA1_164050.
Tryptamine => Indole-3-acetaldehyde. Tryptamine + H2O + Oxygen <=> Indole-3-acetaldehyde + Ammonia + Hydrogen peroxide (R02173, EC 1.4.3.22, 1.4.3.4). Catalysed by monoamine oxidase: ACA1_075370, ACA1_097590, ACA1_396420; diamine oxidase: ACA1_076120.
